Organism: Vanilla planifolia
Source: MapMan bin assignment (PLAZA 5.0)

Genes assigned to this bin (3):
- HPP92_026310
- HPP92_004173
- HPP92_009416

MapMan bin: Phytohormone action > jasmonic acid > perception and signal transduction > receptor complex > component JAZ
Identifier: 11.7.2.1.2
Parent bin: Phytohormone action > jasmonic acid > perception and signal transduction > receptor complex
